Protoporphyrin-IX biosynthesis in Gallibacterium genomosp. 3

Class: Porphyrin-containing compound metabolism. Proteins placed by automatic annotation (unreviewed entries).

Sub-pathway: 5-aminolevulinate from L-glutamyl-tRNA(Glu)
Step 1 of 2: glutamyl-tRNA reductase (EC 1.2.1.70). Genes: hemA (QV01_04830, A0A1A7NSI6)
  (S)-4-amino-5-oxopentanoate + tRNA(Glu) + NADP(+) = L-glutamyl-tRNA(Glu) + NADPH + H(+) [RHEA:12344]
Step 2 of 2: glutamate-1-semialdehyde 2,1-aminomutase (EC 5.4.3.8). Genes: hemL (QV01_06955, A0A1A7NPV7)
  (S)-4-amino-5-oxopentanoate = 5-aminolevulinate [RHEA:14265]

Sub-pathway: coproporphyrinogen-III from 5-aminolevulinate
Step 1 of 4: porphobilinogen synthase (EC 4.2.1.24). Genes: QV01_04625 (A0A1A7NU45)
  2 5-aminolevulinate = porphobilinogen + 2 H2O + H(+) [RHEA:24064]
Step 2 of 4: hydroxymethylbilane synthase (EC 2.5.1.61). Genes: hemC (QV01_00615, A0A1A7NV04)
  4 porphobilinogen + H2O = hydroxymethylbilane + 4 NH4(+) [RHEA:13185]
Step 3 of 4: uroporphyrinogen-III synthase (EC 4.2.1.75). Genes: QV01_00610 (A0A1A7NX08)
  hydroxymethylbilane = uroporphyrinogen III + H2O [RHEA:18965]
Step 4 of 4: uroporphyrinogen decarboxylase (EC 4.1.1.37). Genes: hemE (QV01_08530, A0A1A7NLY4)
  uroporphyrinogen III + 4 H(+) = coproporphyrinogen III + 4 CO2 [RHEA:19865]

Sub-pathway: protoporphyrinogen-IX from coproporphyrinogen-III (AdoMet route)
Step 1 of 1: coproporphyrinogen dehydrogenase (EC 1.3.98.3). Genes: QV01_06685 (A0A1A7NNH2)
  coproporphyrinogen III + 2 S-adenosyl-L-methionine = protoporphyrinogen IX + 2 5'-deoxyadenosine + 2 L-methionine + 2 CO2 [RHEA:15425]

Sub-pathway: protoporphyrin-IX from protoporphyrinogen-IX
Step 1 of 1: protoporphyrinogen IX dehydrogenase (quinone) (EC 1.3.5.3). Genes: hemG (QV01_03880, A0A1A7NRD7)
  protoporphyrinogen IX + 3 a ubiquinone = protoporphyrin IX + 3 a ubiquinol [RHEA:63936]
  protoporphyrinogen IX + 3 a quinone = protoporphyrin IX + 3 a quinol [RHEA:65032]
  protoporphyrinogen IX + 3 a menaquinone = protoporphyrin IX + 3 a menaquinol [RHEA:27409]
